Organism: Gracilariopsis chorda. Proteins placed by automatic annotation (unreviewed entries).

Sub-pathway: malonyl-CoA from acetyl-CoA
Step 1 of 1: biotin carboxylase (EC 6.3.4.14); acetyl-CoA carboxylase (EC 6.4.1.2). Genes: BWQ96_01832 (A0A2V3J2N7)
  N(6)-biotinyl-L-lysyl-[protein] + hydrogencarbonate + ATP = N(6)-carboxybiotinyl-L-lysyl-[protein] + ADP + phosphate + H(+) [RHEA:13501]
  hydrogencarbonate + acetyl-CoA + ATP = malonyl-CoA + ADP + phosphate + H(+) [RHEA:11308]

Pathway: malonyl-CoA biosynthesis (lipid metabolism) in Gracilariopsis chorda.
